MAGI3
Organism: Homo sapiens

Predicted complexes listed under this subunit:
RHBDL1, MAGI3 [hu.MAP3]
RHBDL1, MAGI3, MAGI2 [hu.MAP3]
RHBDL1, PTPN14, MAGI3, MAGI2 [hu.MAP3]